Retinol metabolism in Leptobrachium leishanense

Class: Cofactor metabolism. Proteins placed by automatic annotation (unreviewed entries).

Member: NADP-retinol dehydrogenase (EC 1.1.1.300). Genes: RDH10 (A0A8C5MB51)
  all-trans-retinol + NADP(+) = all-trans-retinal + NADPH + H(+) [RHEA:25033]
